Pathway: Sphingolipid signaling pathway - Phyllostomus discolor (pale spear-nosed bat)
KEGG pathway pdic04071
Organism: Phyllostomus discolor (pale spear-nosed bat) (Eukaryotes > Animals > Mammals > Chiroptera)
Derived from the reference map by orthology, which does not show that the pathway is active here.
Class: Environmental Information Processing > Signal transduction

Interactions and regulation (reference wiring, genes placed by orthology)
TNF activates TNFRSF1A.
TNFRSF1A activates NSMAF and TRADD.
TRADD activates TRAF2.
TRAF2 indirectly activates SPHK1/SPHK2.
NSMAF activates SMPD2.
Peroxynitrite indirectly activates SMPD1.
Adenosine activates ADORA1/BDKRB2/OPRD1.
ADORA1/BDKRB2/OPRD1 activates GNAI3/GNAI2/GNAI1.
GNAI3/GNAI2/GNAI1 activates PLCB2 group (PLCB2, PLCB3, PLCB1, PLCB4).
PLCB2 group indirectly activates PRKCE.
PRKCE activates SPHK1/SPHK2.
FCER1A/MS4A2/FCER1G binds FYN.
FYN activates GAB2.
GAB2 activates PIK3CA group (PIK3CA, PIK3CD, PIK3CB, PIK3R3, PIK3R1, PIK3R2).
PIK3CA group activates Phosphatidylinositol-3,4,5-trisphosphate.
Phosphatidylinositol-3,4,5-trisphosphate activates PLD1/PLD2.
PLD1/PLD2 activates SPHK1/SPHK2.
N-Acylsphingosine activates CTSD, MAP3K5, PRKCZ and PPP2CB group (PPP2CB, PPP2CA, PPP2R1B, PPP2R1A, PPP2R2C, PPP2R2D, PPP2R2A, PPP2R2B, PPP2R3B, PPP2R3C, PPP2R3A, PPP2R5E, PPP2R5C, PPP2R5D, PPP2R5B, PPP2R5A, 114492852 [PPP2R2]).
MAP3K5 activates MAPK10/MAPK8/MAPK9 and MAPK14 group (MAPK14, MAPK13, MAPK12, MAPK11).
MAPK14 group indirectly activates BAX.
MAPK14 group inhibits AKT1/AKT2/AKT3.
AKT1/AKT2/AKT3 activates BCL2.
BCL2 binds TP53.
MAPK10/MAPK8/MAPK9 indirectly activates BAX.
CTSD indirectly activates BID.
BID activates BAX.
PRKCZ inhibits AKT1/AKT2/AKT3.
PPP2CB group inhibits AKT1/AKT2/AKT3 and BCL2 by dephosphorylation.
114490760 [KNG]/114490814 [KNG] activates ADORA1/BDKRB2/OPRD1.
MAPK3/MAPK1 activates SPHK1/SPHK2.
Sphingosine 1-phosphate activates S1PR1, S1PR2, S1PR3, S1PR4 and S1PR5.
S1PR2 activates GNAI3/GNAI2/GNAI1, GNAQ and GNA12/GNA13.
GNAI3/GNAI2/GNAI1 activates HRAS/KRAS/NRAS and PIK3CA group.
HRAS/KRAS/NRAS activates RAF1.
RAF1 activates MAP2K1/MAP2K2 by phosphorylation.
MAP2K1/MAP2K2 activates MAPK3/MAPK1 by phosphorylation.
PIK3CA group activates RAC1/RAC2/RAC3.
Phosphatidylinositol-3,4,5-trisphosphate activates PDPK1.
PDPK1 activates AKT1/AKT2/AKT3.
AKT1/AKT2/AKT3 activates NOS3 by phosphorylation.
NOS3 activates Nitric oxide.
PLCB2 group activates D-myo-Inositol 1,4,5-trisphosphate and Diacylglycerol.
Diacylglycerol activates PRKCA/PRKCB/PRKCG.
GNAQ activates PLCB2 group.
GNA12/GNA13 activates RHOA/114502952 [RHOA].
RHOA/114502952 [RHOA] activates ROCK1/ROCK2.
ROCK1/ROCK2 activates PTEN and NFKB1/RELA.
S1PR1 activates GNAI3/GNAI2/GNAI1.
S1PR5 activates GNAI3/GNAI2/GNAI1 and GNA12/GNA13.
S1PR3 activates GNAI3/GNAI2/GNAI1, GNAQ and GNA12/GNA13.
S1PR4 activates GNAI3/GNAI2/GNAI1 and GNA12/GNA13.

Genes
SPTLC2 (114492645): serine palmitoyltransferase 2 [K00654; EC 2.3.1.50]
SPTLC3 (114506742): serine palmitoyltransferase 3 [K00654; EC 2.3.1.50]
114512563: serine palmitoyltransferase 1 isoform X1 [K00654; EC 2.3.1.50]
PIK3CA (114490993): LOW QUALITY PROTEIN: phosphatidylinositol 4,5-bisphosphate 3-kinase catalytic subunit alpha isoform [K00922; EC 2.7.1.153]
PIK3CD (114497407): phosphatidylinositol 4,5-bisphosphate 3-kinase catalytic subunit delta isoform isoform X1 [K00922; EC 2.7.1.153]
PIK3CB (114501452): phosphatidylinositol 4,5-bisphosphate 3-kinase catalytic subunit beta isoform isoform X1 [K00922; EC 2.7.1.153]
PTEN (114497080): phosphatidylinositol 3,4,5-trisphosphate 3-phosphatase and dual-specificity protein phosphatase PTEN [K01110; EC 3.1.3.16, 3.1.3.48, 3.1.3.67]
PLD1 (114490843): phospholipase D1 isoform X1 [K01115; EC 3.1.4.4]
PLD2 (114515080): phospholipase D2 isoform X1 [K01115; EC 3.1.4.4]
CTSD (114499337): cathepsin D [K01379; EC 3.4.23.5]
ACER1 (114502328): alkaline ceramidase 1 [K01441; EC 3.5.1.23]
ACER2 (114511849): alkaline ceramidase 2 [K01441; EC 3.5.1.23]
SGPL1 (114497770): sphingosine-1-phosphate lyase 1 [K01634; EC 4.1.2.27]
BAX (114510992): apoptosis regulator BAX isoform X1 [K02159]
BCL2 (114507071): apoptosis regulator Bcl-2 [K02161]
NFKB1 (114492465): nuclear factor NF-kappa-B p105 subunit isoform X3 [K02580]
PIK3R3 (114496100): phosphatidylinositol 3-kinase regulatory subunit gamma isoform X1 [K02649]
PIK3R1 (114501063): phosphatidylinositol 3-kinase regulatory subunit alpha isoform X1 [K02649]
PIK3R2 (114502559): phosphatidylinositol 3-kinase regulatory subunit beta [K02649]
PRKCA (114502829): protein kinase C alpha type [K02677; EC 2.7.11.13]
HRAS (114499504): GTPase HRas isoform X2 [K02833]
TNF (114495334): tumor necrosis factor isoform X1 [K03156]
TNFRSF1A (114514124): tumor necrosis factor receptor superfamily member 1A [K03158]
TRADD (114488446): tumor necrosis factor receptor type 1-associated DEATH domain protein isoform X1 [K03171]
TRAF2 (114504307): TNF receptor-associated factor 2 [K03173; EC 2.3.2.27]
PPP2R1B (114499532): serine/threonine-protein phosphatase 2A 65 kDa regulatory subunit A beta isoform isoform X1 [K03456]
PPP2R1A (114511113): serine/threonine-protein phosphatase 2A 65 kDa regulatory subunit A alpha isoform isoform X1 [K03456]
114490760: kininogen-2-like isoform X1 [K03898]
114490814: kininogen-1-like [K03898]
BDKRB2 (114492951): B2 bradykinin receptor isoform X1 [K03916]
OPRD1 (114497428): delta-type opioid receptor [K04213]
ADORA1 (114512319): adenosine receptor A1 [K04265]
S1PR1 (114489196): sphingosine 1-phosphate receptor 1 [K04288]
S1PR3 (114512562): sphingosine 1-phosphate receptor 3 [K04290]
S1PR2 (114502870): sphingosine 1-phosphate receptor 2 [K04292]
S1PR4 (114503204): sphingosine 1-phosphate receptor 4 [K04293]
S1PR5 (114504040): sphingosine 1-phosphate receptor 5 [K04295]
GNA12 (114509149): guanine nucleotide-binding protein subunit alpha-12 [K04346]
PPP2R2C (114492681): protein phosphatase 2, regulatory subunit B, gamma isoform X1 [K04354]
114492852: LOW QUALITY PROTEIN: serine/threonine-protein phosphatase 2A 55 kDa regulatory subunit B delta isoform-like [K04354]
PPP2R2D (114496579): serine/threonine-protein phosphatase 2A 55 kDa regulatory subunit B delta isoform isoform X1 [K04354]
PPP2R2A (114502259): serine/threonine-protein phosphatase 2A 55 kDa regulatory subunit B alpha isoform isoform X1 [K04354]
PPP2R2B (114509286): serine/threonine-protein phosphatase 2A 55 kDa regulatory subunit B beta isoform isoform X1 [K04354]
RAF1 (114501905): RAF proto-oncogene serine/threonine-protein kinase [K04366; EC 2.7.11.1]
MAP2K1 (114491735): dual specificity mitogen-activated protein kinase kinase 1 isoform X1 [K04368; EC 2.7.12.2]
MAP2K2 (114503388): dual specificity mitogen-activated protein kinase kinase 2 [K04369; EC 2.7.12.2]
MAPK3 (114496946): mitogen-activated protein kinase 3 [K04371; EC 2.7.11.24]
MAPK1 (114510156): mitogen-activated protein kinase 1 [K04371; EC 2.7.11.24]
PPP2CB (114508871): serine/threonine-protein phosphatase 2A catalytic subunit beta isoform [K04382; EC 3.1.3.16]
PPP2CA (114509174): serine/threonine-protein phosphatase 2A catalytic subunit alpha isoform [K04382; EC 3.1.3.16]
RAC1 (114509515): ras-related C3 botulinum toxin substrate 1 isoform X1 [K04392]
MAP3K5 (114494013): mitogen-activated protein kinase kinase kinase 5 isoform X2 [K04426; EC 2.7.11.25]
MAPK10 (114492422): mitogen-activated protein kinase 10 isoform X1 [K04440; EC 2.7.11.24]
MAPK8 (114496029): mitogen-activated protein kinase 8 [K04440; EC 2.7.11.24]
MAPK9 (114509631): mitogen-activated protein kinase 9 isoform X2 [K04440; EC 2.7.11.24]
MAPK14 (114493876): mitogen-activated protein kinase 14 isoform X1 [K04441; EC 2.7.11.24]
MAPK13 (114493878): mitogen-activated protein kinase 13 isoform X2 [K04441; EC 2.7.11.24]
MAPK12 (114513098): mitogen-activated protein kinase 12 [K04441; EC 2.7.11.24]
MAPK11 (114513304): mitogen-activated protein kinase 11 isoform X2 [K04441; EC 2.7.11.24]
TP53 (114515376): cellular tumor antigen p53 isoform X1 [K04451]
AKT1 (114492688): RAC-alpha serine/threonine-protein kinase [K04456; EC 2.7.11.1]
AKT2 (114510957): RAC-beta serine/threonine-protein kinase [K04456; EC 2.7.11.1]
AKT3 (114512350): RAC-gamma serine/threonine-protein kinase [K04456; EC 2.7.11.1]
RHOA (114501483): transforming protein RhoA [K04513]
114502952: transforming protein RhoA-like [K04513]
ROCK1 (114506701): rho-associated protein kinase 1 isoform X1 [K04514; EC 2.7.11.39]
GNAI3 (114488966): guanine nucleotide-binding protein G(i) subunit alpha [K04630]
GNAI2 (114501423): guanine nucleotide-binding protein G(i) subunit alpha-2 [K04630]
GNAI1 (114507572): guanine nucleotide-binding protein G(i) subunit alpha-1 [K04630]
GNAQ (114508313): LOW QUALITY PROTEIN: guanine nucleotide-binding protein G(q) subunit alpha [K04634]
GNA13 (114502354): guanine nucleotide-binding protein subunit alpha-13 [K04639]
CERS1 (114503205): ceramide synthase 1 [K04710; EC 2.3.1.299]
DEGS2 (114492698): sphingolipid delta(4)-desaturase/C4-monooxygenase DES2 [K04712; EC 1.14.19.17, 1.14.18.5]
DEGS1 (114512331): sphingolipid delta(4)-desaturase DES1 [K04712; EC 1.14.19.17, 1.14.18.5]
SGMS2 (114492967): phosphatidylcholine:ceramide cholinephosphotransferase 2 [K04714; EC 2.7.8.27, 2.7.8.48, 3.1.4.62]
SGMS1 (114496137): phosphatidylcholine:ceramide cholinephosphotransferase 1 [K04714; EC 2.7.8.27, 2.7.8.48, 3.1.4.62]
SGPP1 (114491641): LOW QUALITY PROTEIN: sphingosine-1-phosphate phosphatase 1 [K04716; EC 3.1.3.114]
SGPP2 (114495375): sphingosine-1-phosphate phosphatase 2 isoform X1 [K04717; EC 3.1.3.114]
SPHK1 (114503018): sphingosine kinase 1 isoform X2 [K04718; EC 2.7.1.91]
SPHK2 (114511602): sphingosine kinase 2 isoform X1 [K04718; EC 2.7.1.91]
BID (114508724): BH3-interacting domain death agonist [K04726]
RELA (114499888): transcription factor p65 [K04735]
ABCC1 (114495967): multidrug resistance-associated protein 1 isoform X2 [K05665; EC 7.6.2.3]
FYN (114493972): tyrosine-protein kinase Fyn isoform X1 [K05703; EC 2.7.10.2]
PLCB2 (114492321): 1-phosphatidylinositol 4,5-bisphosphate phosphodiesterase beta-2 [K05858; EC 3.1.4.11]
PLCB3 (114499423): 1-phosphatidylinositol 4,5-bisphosphate phosphodiesterase beta-3 [K05858; EC 3.1.4.11]
PLCB1 (114506463): 1-phosphatidylinositol 4,5-bisphosphate phosphodiesterase beta-1 isoform X1 [K05858; EC 3.1.4.11]
PLCB4 (114506992): 1-phosphatidylinositol 4,5-bisphosphate phosphodiesterase beta-4 isoform X2 [K05858; EC 3.1.4.11]
PDPK1 (114495251): 3-phosphoinositide-dependent protein kinase 1 isoform X1 [K06276; EC 2.7.11.1]
KRAS (114512682): GTPase KRas isoform X1 [K07827]
NRAS (114489186): GTPase NRas [K07828]
RAC2 (114513229): ras-related C3 botulinum toxin substrate 2 [K07860]
RAC3 (114503040): ras-related C3 botulinum toxin substrate 3 isoform X1 [K07861]
FCER1G (114489438): high affinity immunoglobulin epsilon receptor subunit gamma [K07983]
FCER1A (114512037): high affinity immunoglobulin epsilon receptor subunit alpha [K08089]
MS4A2 (114500879): high affinity immunoglobulin epsilon receptor subunit beta [K08090]
GAB2 (114500003): GRB2-associated-binding protein 2 [K08091]
PPP2R3B (114489878): serine/threonine-protein phosphatase 2A regulatory subunit B'' subunit beta isoform X1 [K11583]
PPP2R3C (114492604): serine/threonine-protein phosphatase 2A regulatory subunit B'' subunit gamma [K11583]
PPP2R3A (114502139): serine/threonine-protein phosphatase 2A regulatory subunit B'' subunit alpha isoform X1 [K11583]
PPP2R5E (114492375): serine/threonine-protein phosphatase 2A 56 kDa regulatory subunit epsilon isoform [K11584]
PPP2R5C (114493014): serine/threonine-protein phosphatase 2A 56 kDa regulatory subunit gamma isoform isoform X1 [K11584]
PPP2R5D (114495708): serine/threonine-protein phosphatase 2A 56 kDa regulatory subunit delta isoform [K11584]
PPP2R5B (114500382): serine/threonine-protein phosphatase 2A 56 kDa regulatory subunit beta isoform [K11584]
PPP2R5A (114511826): serine/threonine-protein phosphatase 2A 56 kDa regulatory subunit alpha isoform isoform X1 [K11584]
ASAH1 (114508612): acid ceramidase [K12348; EC 3.5.1.23]
ASAH2 (114497286): neutral ceramidase [K12349; EC 3.5.1.23]
SMPD1 (114500405): sphingomyelin phosphodiesterase [K12350; EC 3.1.4.12]
SMPD2 (114494321): sphingomyelin phosphodiesterase 2 [K12351; EC 3.1.4.12]
NOS3 (114508069): nitric oxide synthase, endothelial [K13242; EC 1.14.13.39]
ROCK2 (114498743): rho-associated protein kinase 2 isoform X1 [K17388; EC 2.7.11.39]
PRKCE (114499237): protein kinase C epsilon type isoform X1 [K18050; EC 2.7.11.13]
PRKCZ (114496467): protein kinase C zeta type isoform X1 [K18952; EC 2.7.11.13]
NSMAF (114514616): factor associated with neutral sphingomyelinase activation [K18953]
PRKCB (114494685): LOW QUALITY PROTEIN: protein kinase C beta type [K19662; EC 2.7.11.13]
PRKCG (114511158): protein kinase C gamma type [K19663; EC 2.7.11.13]
CERS6 (114494743): ceramide synthase 6 isoform X1 [K23727; EC 2.3.1.291]
CERS5 (114512942): ceramide synthase 5 isoform X1 [K23727; EC 2.3.1.291]
114488933: LOW QUALITY PROTEIN: ceramide synthase 2 [K24621; EC 2.3.1.297]
CERS4 (114504286): ceramide synthase 4 isoform X3 [K24621; EC 2.3.1.297]
CERS3 (114488632): ceramide synthase 3 [K24622; EC 2.3.1.297, 2.3.1.298]
SPTSSB (114490632): serine palmitoyltransferase small subunit [K26384]
SPTSSA (114492933): serine palmitoyltransferase small subunit [K26384]
